Organism: Jatropha curcas

Inferred computationally, by protein orthology, from the curated rice pathway; names of forms and residue numbers follow that pathway's proteins.

Steps in order:

(1) Conversion of G6P to F6P
Outputs: Fru(6)P
Location: cytosol
Catalysed by: glucose 6-phosphate isomerases, glucose-6-phosphate isomerase activity (EC 5.3.1.9)
Where:
  Fru(6)P = beta-D-fructofuranose 6-phosphate(2-)
  glucose 6-phosphate isomerases = any of Homologues of glucose-6-phosphate isomerase A
  Homologues of glucose-6-phosphate isomerase A = any of JcCB0398861.10, JcCB0190821.10
Next: step 2
Leads on, in another pathway, to: mannose-6-phosphate->fructose-6-phosphate

(2) Conversion of F6P to M6P
Inputs: Fru(6)P
Outputs: Man6P
Location: cytosol
Catalysed by: Homologues of mannose-6-phosphate isomerase, mannose-6-phosphate isomerase activity (EC 5.3.1.8)
Where:
  Man6P = D-mannopyranose 6-phosphate(2-)
  Homologues of mannose-6-phosphate isomerase = any of JcCB0059731.10, JcCA0045571.10, JcCB0487491.10
Follows, from another pathway: Mannokinase
Next: step 3

(3) Conversion of M6P to M1P
Inputs: Man6P
Outputs: alpha-D-mannose 1-phosphate
Location: cytosol
Catalysed by: JcCA0123391.10, phosphomannomutase activity (EC 5.4.2.8)
Follows, from another pathway: Mannokinase
Next: step 4

(4) Conversion of M1P to GDP-mannose
Inputs: alpha-D-mannose 1-phosphate + GTP
Outputs: GDP-Man + PPi
Location: cytosol
Catalysed by: JcCA0149621.10, mannose-1-phosphate guanylyltransferase (GTP) activity (EC 2.7.7.13)
Where:
  GDP-Man = GDP-alpha-D-mannose(2-)
Next: step 5

(5) Conversion of GDP-mannose to GDP-galactose
Inputs: GDP-Man
Outputs: GDP-L-galactose
Location: cytosol
Catalysed by: JcCA0079711.10, GDP-mannose 3,5-epimerase activity (EC 5.1.3.18)

(6) Conversion of G1P to L-Gal
Inputs: alpha-L-galactose-1-phosphate [cytosol] + H2O
Outputs: L-galactose [cytosol] + Pi [cytosol]
Catalysed by: JcCA0152091.10 [cytosol], L-galactose-1-phosphate phosphatase activity
Where:
  alpha-L-galactose-1-phosphate = beta-L-galactose 1-phosphate
  L-galactose = alpha-L-galactose
Next: step 7

(7) Conversion of L-Gal to L-galactono-1,4-lactone
Inputs: NAD+ + L-galactose
Outputs: NADH + H+ + L-galactono-1,4-lactone
Location: cytosol
Catalysed by: JcCA0127751.10, L-galactose dehydrogenase activity (EC 1.1.1.316)
Next: step 8

(8) Formation of ascorbate from L-galactono-1,4-lactone
Inputs: 2 ferricytochrome c [mitochondrial inner membrane] + L-galactono-1,4-lactone [cytosol]
Outputs: 2 ferrocytochrome c [mitochondrial inner membrane] + 3 H+ [mitochondrial intermembrane space] + AscH- [cytosol]
Catalysed by: JcCA0303171.20 [mitochondrial inner membrane], galactonolactone dehydrogenase activity (EC 1.3.2.3)
Where:
  AscH- = L-ascorbate

Members (11): JcCA0045571.10, JcCA0079711.10, JcCA0123391.10, JcCA0127751.10, JcCA0149621.10, JcCA0152091.10, JcCA0303171.20, JcCB0059731.10, JcCB0190821.10, JcCB0398861.10, JcCB0487491.10

These steps make up the pathway: Ascorbate biosynthesis
Plant Reactome R-JCU-1119410; GO: L-ascorbic acid biosynthetic process (GO:0019853)

Part of: Cofactor biosyntheses